MapMan bin: Protein modification > phosphorylation > AGC protein kinase superfamily > protein kinase (MAST)
Species: Dioscorea dumetorum
Database: MapMan bin assignment (PLAZA 5.0)
Identifier: 18.4.6.1
Parent bin: Protein modification > phosphorylation > AGC protein kinase superfamily

Genes assigned to this bin (4):
- DDU274G0592
- DDU509G0272
- DDU556G0610
- DDU829G0010
